# Bacterial chemotaxis - Geothrix sp. PMB-07
KEGG pathway gep02030
Organism: Geothrix sp. PMB-07 (Prokaryotes > Bacteria > Acidobacteriota > Geothrix)
The steps and any description are KEGG's general ones. This genome's genes are matched to them by orthology.
Only part of this genome's gene assignments is listed here.
Class: Cellular Processes > Cell motility

Chemotaxis is the process by which cells sense chemical gradients in their environment and then move towards more favorable conditions. In chemotaxis, events at the receptors control autophosphorylation of the CheA histidine kinase, and the phosphohistidine is the substrate for the response regulator CheY, which catalyzes the transfer of the phosphoryl group to a conserved aspartate. The resulting CheY-P can interact with the switch mechanism in the motor. This interaction causes a change in behavior, such as in direction or speed of rotation of flagella.

## Interactions and regulation (reference wiring, genes placed by orthology)
* Key: -> activation, -| inhibition, => induced expression, =| repressed expression, --- binding, -+- dissociation, ..> indirect effect, -/- lost interaction, ... state change.
* Q9293_08750 [cheA]/Q9293_11420 [cheA]/Q9293_13480 [cheA] -> Q9293_11415 [cheY]/Q9293_11770 [cheY]/Q9293_13495 [cheY]; Q9293_04675 [cheB]/Q9293_11435 [cheB] (phosphorylation)
* Q9293_04675 [cheB]/Q9293_11435 [cheB] -> Q9293_00730 [mcp] group (Q9293_00730 [mcp], Q9293_02005 [mcp], Q9293_04010 [mcp], Q9293_04045 [mcp], Q9293_06705 [mcp], Q9293_07250 [mcp], Q9293_07630 [mcp], Q9293_07665 [mcp], Q9293_08545 [mcp], Q9293_08945 [mcp], Q9293_10030 [mcp], Q9293_11070 [mcp], Q9293_11390 [mcp], Q9293_11395 [mcp], Q9293_11410 [mcp], Q9293_12125 [mcp], Q9293_12545 [mcp], Q9293_14505 [mcp], Q9293_15120 [mcp], Q9293_18220 [mcp]); Q9293_12235 [aer] (demethylation, inhibition)
* Q9293_12235 [aer] -> the complex of Q9293_11400 [cheW]/Q9293_13485 [cheW] + Q9293_08750 [cheA]/Q9293_11420 [cheA]/Q9293_13480 [cheA]
* Q9293_00730 [mcp] group -> the complex of Q9293_11400 [cheW]/Q9293_13485 [cheW] + Q9293_08750 [cheA]/Q9293_11420 [cheA]/Q9293_13480 [cheA]
* Q9293_11415 [cheY]/Q9293_11770 [cheY]/Q9293_13495 [cheY] ..> the complex of fliN + fliM + fliG
* the complex of fliN + fliM + fliG ..> the complex of motA/Q9293_12320 [motA] + Q9293_02175 [motB]/Q9293_12315 [motB]
* cheD -> Q9293_00730 [mcp] group; Q9293_12235 [aer]
* Q9293_04690 [cheR]/Q9293_11425 [cheR] -> Q9293_00730 [mcp] group; Q9293_12235 [aer] (methylation, inhibition)
* Q9293_07515 [cheX] -| Q9293_11415 [cheY]/Q9293_11770 [cheY]/Q9293_13495 [cheY] (dephosphorylation)
* fliN -| Q9293_11415 [cheY]/Q9293_11770 [cheY]/Q9293_13495 [cheY] (dephosphorylation)

## Genes
* Q9293_04690: protein-glutamate O-methyltransferase CheR [K00575; EC 2.1.1.80]
* Q9293_11425: protein-glutamate O-methyltransferase CheR [K00575; EC 2.1.1.80]
* fliG (Q9293_03840): flagellar motor switch protein FliG [K02410]
* fliM (Q9293_03905): flagellar motor switch protein FliM [K02416]
* fliN (Q9293_03900): flagellar motor switch protein FliN [K02417]
* fliN (Q9293_10955): flagellar motor switch protein FliN [K02417]
* motA (Q9293_02180): flagellar motor stator protein MotA [K02556]
* Q9293_12320: MotA/TolQ/ExbB proton channel family protein [K02556]
* Q9293_02175: flagellar motor protein MotB [K02557]
* Q9293_12315: flagellar motor protein MotB [K02557]
* Q9293_00730: methyl-accepting chemotaxis protein [K03406]
* Q9293_02005: methyl-accepting chemotaxis protein [K03406]
* Q9293_04010: methyl-accepting chemotaxis protein [K03406]
* Q9293_04045: methyl-accepting chemotaxis protein [K03406]
* Q9293_06705: methyl-accepting chemotaxis protein [K03406]
* Q9293_07250: methyl-accepting chemotaxis protein [K03406]
* Q9293_07630: methyl-accepting chemotaxis protein [K03406]
* Q9293_07665: nitrate- and nitrite sensing domain-containing protein [K03406]
* Q9293_08545: methyl-accepting chemotaxis protein [K03406]
* Q9293_08945: methyl-accepting chemotaxis protein [K03406]
* Q9293_10030: methyl-accepting chemotaxis protein [K03406]
* Q9293_11070: methyl-accepting chemotaxis protein [K03406]
* Q9293_11390: methyl-accepting chemotaxis protein [K03406]
* Q9293_11395: methyl-accepting chemotaxis protein [K03406]
* Q9293_11410: methyl-accepting chemotaxis protein [K03406]
* Q9293_12125: methyl-accepting chemotaxis protein [K03406]
* Q9293_12545: methyl-accepting chemotaxis protein [K03406]
* Q9293_14505: methyl-accepting chemotaxis protein [K03406]
* Q9293_15120: methyl-accepting chemotaxis protein [K03406]
* Q9293_18220: methyl-accepting chemotaxis protein [K03406]
* Q9293_08750: Hpt domain-containing protein [K03407; EC 2.7.13.3]
* Q9293_11420: chemotaxis protein CheA [K03407; EC 2.7.13.3]
* Q9293_13480: chemotaxis protein CheA [K03407; EC 2.7.13.3]
* Q9293_11400: chemotaxis protein CheW [K03408]
* Q9293_13485: chemotaxis protein CheW [K03408]
* Q9293_07515: chemotaxis protein CheX [K03409]
* cheD (Q9293_11430): chemoreceptor glutamine deamidase CheD [K03411; EC 3.5.1.44]
* Q9293_04675: chemotaxis response regulator protein-glutamate methylesterase [K03412; EC 3.1.1.61, 3.5.1.44]
* Q9293_11435: chemotaxis response regulator protein-glutamate methylesterase [K03412; EC 3.1.1.61, 3.5.1.44]
* Q9293_11415: response regulator [K03413]
* Q9293_11770: response regulator [K03413]
* Q9293_13495: response regulator [K03413]
* Q9293_12235: PAS domain-containing methyl-accepting chemotaxis protein [K03776]
